Organism: Desulfobacula toluolica Tol2, genome GCF_000307105.1 (Thermodesulfobacteriota); 5 of 5 orthologous groups of one pathway present.

- GcvP1, Glycine cleavage system protein P (pyridoxal-binding), N-terminal domain (COG0403; EC 1.4.4.2): TOL2_RS11290 (WP_014957570.1, 444 aa)
- GcvP2, Glycine cleavage system protein P (pyridoxal-binding), C-terminal domain (COG1003; EC 1.4.4.2): TOL2_RS11295 (WP_014957571.1, 494 aa)
- GcvT, Glycine cleavage system protein T (aminomethyltransferase) (COG0404; EC 2.1.2.10): TOL2_RS21165 (WP_014959318.1, 894 aa)
- GcvH, Glycine cleavage system protein H (lipoate-binding) (COG0509): TOL2_RS07110 (WP_014956829.1, 311 aa), TOL2_RS07115 (WP_041279343.1, 313 aa), TOL2_RS09070 (WP_014957194.1, 306 aa), TOL2_RS11285 (WP_014957569.1, 132 aa)
- Lpd, Dihydrolipoyl dehydrogenase (COG1249; EC 1.8.1.4): TOL2_RS01410 (WP_014955778.1, 714 aa), TOL2_RS09525 (WP_014957282.1, 666 aa), TOL2_RS11310 (WP_014957574.1, 477 aa)

Pathway or system: Glycine cleavage.
